SLC-mediated transmembrane transport

Organism: Drosophila melanogaster
Source: Reactome R-DME-425407; GO: transmembrane transport (GO:0055085)

Inferred computationally, by protein orthology, from the curated human pathway; names of forms and residue numbers follow that pathway's proteins.

Evidence (PubMed): 17439925, 7989337, 15715662, 18523892, 23506886, 12568659, 25819438, 12883891, 18195086, 14624363, 16211368, 12719981, 14579113, 19164095, 18400693, 9096318, 10334869, 16981043, 17693766

Part of: Transport of small molecules
Contains the pathways:
- Organic cation transport
- SLC-mediated transport of oligopeptides
- Metal ion SLC transporters
- SLC-mediated transport of organic anions
- SLC-mediated transport of amino acids
- SLC-mediated transport of inorganic anions
- Transport of vitamins, nucleosides, and related molecules
- SLC-mediated transport of neurotransmitters
- Cellular hexose transport

Participating genes (sub-pathways included) (231): A0A4D6K3L8, Ae2, AhcyL1, Ant2, Balat, Bsg, CD98hc, CG10019, CG10486, CG10804, CG1090, CG11655, CG12061, CG1208, CG1213, CG12490, CG13384, CG13907, CG14195, CG14196, CG14605, CG14606, CG14855, CG14856, CG14857, CG15096, CG15279, CG15406, CG15408, CG1607, CG16700, CG16727, CG1698, CG17167, CG17751, CG17752, CG18788, CG1907, CG2003, CG2930, CG30265, CG3036, CG31100, CG31659, CG31960, CG32079, CG32081, CG3285, CG33181, CG33281, CG33282, CG33934, CG3649, CG42269, CG43066, CG43693, CG44014, CG44098, CG4459, CG4462, CG4465, CG4476, CG4607, CG4630, CG4743, CG4991, CG4995, CG5348, CG5535, CG5592, CG6006, CG6126, CG6231, CG6356, CG6484, CG6928, CG6978, CG7084, CG7091, CG7255, CG7309, CG7333, CG7342, CG7458, CG7720, CG7881, CG7882, CG7888, CG8028, CG8034, CG8051, CG8249, CG8389, CG8468, CG8654, CG8785, CG8850, CG8925, CG9254, CG9444, CG9825, CG9826, CG9864, CG9903, CNT1, CNT2, Calx, CarT, Catsup, ChT, Cont, Ctl1, Ctl2, Ctns, Ctr1A, DAT, Dic1, Eaat1, Eaat2, Efr, Ent1, Ent3, Fas2, Fatp1, Fatp2, Fatp3, GC1, GC2, Gat, Glut1, Glut3, ImpL2, Indy, Indy-2, JhI-21, List, MFS1, MFS10, MFS12, MFS14, MFS15, MFS17, MFS3, Mal-B2, Mct1, Mvl, NAAT1, NKCC, NaPi-III, NaPi-T, Ncc69, Nckx30C, Ndae1, Nhe1, Nhe2, Nhe3, Ntl, Oatp26F, Oatp30B, Oatp33Ea, Oatp33Eb, Oatp58Da, Oatp58Db, Oatp58Dc, Oatp74D, Orct, Orct2, Papst2, Picot, Prestin, RunxA, RunxB, SLC22A, SerT, Sln, Targ, TpnC25D, TpnC4, TpnC41C, TpnC47D, TpnC73F, Tret1-1, Tret1-2, Ugalt, VGAT, VGlut, Zip42C.1, Zip42C.2, Zip71B, Zip88E, Zip89B, ZnT33D, ZnT35C, ZnT63C, ZnT77C, acs, azot, bdg, bdl, bnl, chk, dmGlut, foi, frc, gb, hrm, kar, kcc, lz, mnd, nac, nebu, otk, otk2, out, path, pippin, polyph, run, sbm, sea, sesB, slif, sll, sut1, sut2, sut3, sut4, tutl, yin, zyd